Pathway: Phenazine biosynthesis - Paenisporosarcina antarctica
KEGG pathway panc00405
Organism: Paenisporosarcina antarctica (Prokaryotes > Bacteria > Bacilli > Paenisporosarcina)
Genes are placed on KEGG's reference pathway by orthology. The organism may not use every step.
Class: Metabolism > Biosynthesis of other secondary metabolites

Reactions
* (5S,6S)-6-Amino-5-hydroxycyclohexa-1,3-diene-1-carboxylate <=> (1R,6S)-6-Amino-5-oxocyclohex-2-ene-1-carboxylate (R09707, EC 5.3.3.17). Catalysed by trans-2,3-dihydro-3-hydroxyanthranilate isomerase: E2636_16655.
* Chorismate => Anthranilate. Chorismate + L-Glutamine <=> Anthranilate + Pyruvate + L-Glutamate (R00986, EC 4.1.3.27). Catalysed by anthranilate synthase component I: trpE (E2636_17395); anthranilate synthase component II: E2636_17400.
